A KEGG organism pathway
Organism: Bubalus bubalis (water buffalo) (Eukaryotes > Animals > Mammals > Artiodactyla)
Genes are placed on KEGG's reference pathway by orthology. The organism may not use every step.

Reaction sequence 1:
1) Pyruvate + Thiamin diphosphate => 2-(alpha-Hydroxyethyl)thiamine diphosphate. Pyruvate + Thiamin diphosphate <=> 2-(alpha-Hydroxyethyl)thiamine diphosphate + CO2 (R00014, EC 1.2.4.1). Catalysed by pyruvate dehydrogenase E1 component subunit alpha: PDHA2 (102392177), PDHA1 (102416487); pyruvate dehydrogenase E1 component subunit beta: PDHB (102402497).
2) 2-(alpha-Hydroxyethyl)thiamine diphosphate + Enzyme N6-(lipoyl)lysine <=> [Dihydrolipoyllysine-residue acetyltransferase] S-acetyldihydrolipoyllysine + Thiamin diphosphate (R03270, EC 1.2.4.1). Catalysed by pyruvate dehydrogenase E1 component subunit alpha: PDHA2, PDHA1; pyruvate dehydrogenase E1 component subunit beta: PDHB.
3) [Dihydrolipoyllysine-residue acetyltransferase] S-acetyldihydrolipoyllysine => Acetyl-CoA + Enzyme N6-(dihydrolipoyl)lysine. Acetyl-CoA + Enzyme N6-(dihydrolipoyl)lysine <=> CoA + [Dihydrolipoyllysine-residue acetyltransferase] S-acetyldihydrolipoyllysine (R02569, EC 2.3.1.12). Catalysed by pyruvate dehydrogenase E2 component (dihydrolipoyllysine-residue acetyltransferase): DLAT (102403372).
  Alternative to steps 1-3: Pyruvate => Acetyl-CoA. Pyruvate + CoA + NAD+ <=> Acetyl-CoA + CO2 + NADH + H+ (R00209, EC 1.2.1.104). Catalysed by pyruvate dehydrogenase E1 component subunit alpha: PDHA2, PDHA1; pyruvate dehydrogenase E1 component subunit beta: PDHB; dihydrolipoyl dehydrogenase: DLD (102413084); pyruvate dehydrogenase E2 component (dihydrolipoyllysine-residue acetyltransferase): DLAT.
4) Enzyme N6-(dihydrolipoyl)lysine <=> Enzyme N6-(lipoyl)lysine. Enzyme N6-(dihydrolipoyl)lysine + NAD+ <=> Enzyme N6-(lipoyl)lysine + NADH + H+ (R07618, EC 1.8.1.4). Catalysed by dihydrolipoyl dehydrogenase: DLD.

Reaction sequence 2:
1) Glycine + Lipoylprotein <=> [Protein]-S8-aminomethyldihydrolipoyllysine + CO2 (R03425, EC 1.4.4.2). Catalysed by glycine cleavage system P protein (glycine dehydrogenase): GLDC (102402351).
2) [Protein]-S8-aminomethyldihydrolipoyllysine + Tetrahydrofolate <=> Dihydrolipoylprotein + 5,10-Methylenetetrahydrofolate + Ammonia (R04125, EC 2.1.2.10). Catalysed by glycine cleavage system T protein (aminomethyltransferase): AMT (102402990).
3) Dihydrolipoylprotein <=> Lipoylprotein. Dihydrolipoylprotein + NAD+ <=> Lipoylprotein + NADH + H+ (R03815, EC 1.8.1.4). Catalysed by dihydrolipoyl dehydrogenase: DLD.
4) From the substrate of step 2: Glycine + Tetrahydrofolate => Ammonia + 5,10-Methylenetetrahydrofolate. Glycine + Tetrahydrofolate + NAD+ <=> 5,10-Methylenetetrahydrofolate + Ammonia + CO2 + NADH + H+ (R01221, EC 1.4.1.27). Catalysed by glycine cleavage system P protein (glycine dehydrogenase): GLDC; dihydrolipoyl dehydrogenase: DLD; glycine cleavage system T protein (aminomethyltransferase): AMT; glycine cleavage system H protein: 102390929, 102397187, GCSH (102400250), 102414194.

Reaction sequence 3:
1) Octanoyl-[acp] => [Glycine cleavage system H]-N6-octanoyl-L-lysine. Octanoyl-[acp] + Glycine cleavage system H <=> [Glycine cleavage system H]-N6-octanoyl-L-lysine + Acyl-carrier protein (R12428, EC 2.3.1.181). Catalysed by lipoyl(octanoyl) transferase 2: LIPT2 (102393353).
2) [Glycine cleavage system H]-N6-octanoyl-L-lysine => Dihydrolipoylprotein. [Glycine cleavage system H]-N6-octanoyl-L-lysine + [Fe-S] cluster scaffold protein carrying a [4Fe-4S]2+ cluster + 2 S-Adenosyl-L-methionine + 2 Reduced [2Fe-2S] ferredoxin + 8 H+ <=> Dihydrolipoylprotein + [Fe-S] cluster scaffold protein + 2 Hydrogen sulfide + 4 Fe2+ + 2 L-Methionine + 2 5'-Deoxyadenosine + 2 Oxidized [2Fe-2S] ferredoxin (R12424, EC 2.8.1.8). Catalysed by lipoyl synthase: LIAS (102404684).
3) Dihydrolipoylprotein => Enzyme N6-(dihydrolipoyl)lysine. Dihydrolipoylprotein + Lipoyl-carrier protein E2 <=> Glycine cleavage system H + Enzyme N6-(dihydrolipoyl)lysine (R12432, EC 2.3.1.204). Catalysed by lipoyltransferase 1: LIPT1 (102414432).

Reaction sequence 4:
1) Octanoyl-[acp] => [Lipoyl-carrier protein E2]-N6-octanoyl-L-lysine. Octanoyl-[acp] + Lipoyl-carrier protein E2 <=> [Lipoyl-carrier protein E2]-N6-octanoyl-L-lysine + Acyl-carrier protein (R12427, EC 2.3.1.181). Catalysed by lipoyltransferase 1: LIPT1.
2) [Lipoyl-carrier protein E2]-N6-octanoyl-L-lysine => Enzyme N6-(dihydrolipoyl)lysine. [Lipoyl-carrier protein E2]-N6-octanoyl-L-lysine + [Fe-S] cluster scaffold protein carrying a [4Fe-4S]2+ cluster + 2 S-Adenosyl-L-methionine + 2 Reduced [2Fe-2S] ferredoxin + 8 H+ <=> Enzyme N6-(dihydrolipoyl)lysine + [Fe-S] cluster scaffold protein + 2 Hydrogen sulfide + 4 Fe2+ + 2 L-Methionine + 2 5'-Deoxyadenosine + 2 Oxidized [2Fe-2S] ferredoxin (R12423, EC 2.8.1.8). Catalysed by lipoyl synthase: LIAS.
3) From the substrate of step 1: Octanoyl-[acp] => [Glycine cleavage system H]-N6-octanoyl-L-lysine. Reaction R12428 (LIPT2), as in step 1 of reaction sequence 3.
4) [Glycine cleavage system H]-N6-octanoyl-L-lysine => Dihydrolipoylprotein. Reaction R12424 (LIAS), as in step 2 of reaction sequence 3.

Further reactions:
  Links Enzyme N6-(dihydrolipoyl)lysine + 2-Methylpropanoyl-CoA and [Dihydrolipoyllysine-residue (2-methylpropanoyl)transferase] S-(2-methylpropanoyl)dihydrolipoyllysine. 2-Methylpropanoyl-CoA + Enzyme N6-(dihydrolipoyl)lysine <=> CoA + [Dihydrolipoyllysine-residue (2-methylpropanoyl)transferase] S-(2-methylpropanoyl)dihydrolipoyllysine (R02662, EC 2.3.1.168). Catalysed by 2-oxoisovalerate dehydrogenase E2 component (dihydrolipoyl transacylase): DBT (102400708).
  Links Enzyme N6-(dihydrolipoyl)lysine + (S)-2-Methylbutanoyl-CoA and [Dihydrolipoyllysine-residue (2-methylpropanoyl)transferase] S-(2-methylbutanoyl)dihydrolipoyllysine. (S)-2-Methylbutanoyl-CoA + Enzyme N6-(dihydrolipoyl)lysine <=> CoA + [Dihydrolipoyllysine-residue (2-methylpropanoyl)transferase] S-(2-methylbutanoyl)dihydrolipoyllysine (R03174, EC 2.3.1.168). Catalysed by 2-oxoisovalerate dehydrogenase E2 component (dihydrolipoyl transacylase): DBT.
  Links Enzyme N6-(dihydrolipoyl)lysine + 3-Methylbutanoyl-CoA and [Dihydrolipoyllysine-residue (2-methylpropanoyl)transferase] S-(3-methylbutanoyl)dihydrolipoyllysine. 3-Methylbutanoyl-CoA + Enzyme N6-(dihydrolipoyl)lysine <=> CoA + [Dihydrolipoyllysine-residue (2-methylpropanoyl)transferase] S-(3-methylbutanoyl)dihydrolipoyllysine (R04097, EC 2.3.1.168). Catalysed by 2-oxoisovalerate dehydrogenase E2 component (dihydrolipoyl transacylase): DBT.
  2-Oxoglutarate + Thiamin diphosphate => 3-Carboxy-1-hydroxypropyl-ThPP. 2-Oxoglutarate + Thiamin diphosphate <=> 3-Carboxy-1-hydroxypropyl-ThPP + CO2 (R00621, EC 1.2.4.2). Catalysed by 2-oxoglutarate dehydrogenase E1 component: OGDH (102392279), OGDHL (102394180).
  3-Carboxy-1-hydroxypropyl-ThPP + Enzyme N6-(lipoyl)lysine <=> [Dihydrolipoyllysine-residue succinyltransferase] S-succinyldihydrolipoyllysine + Thiamin diphosphate (R03316, EC 1.2.4.2). Catalysed by 2-oxoglutarate dehydrogenase E1 component: OGDH, OGDHL.
  Links Thiamin diphosphate + 3-Methyl-2-oxobutanoic acid and 2-Methyl-1-hydroxypropyl-ThPP. 3-Methyl-2-oxobutanoic acid + Thiamin diphosphate <=> 2-Methyl-1-hydroxypropyl-ThPP + CO2 (R07599, EC 1.2.4.4). Catalysed by 2-oxoisovalerate dehydrogenase E1 component subunit alpha: BCKDHA (102412125); 2-oxoisovalerate dehydrogenase E1 component subunit beta: BCKDHB (102399961).
  Links 2-Methyl-1-hydroxypropyl-ThPP + Enzyme N6-(lipoyl)lysine and Thiamin diphosphate + [Dihydrolipoyllysine-residue (2-methylpropanoyl)transferase] S-(2-methylpropanoyl)dihydrolipoyllysine. 2-Methyl-1-hydroxypropyl-ThPP + Enzyme N6-(lipoyl)lysine <=> [Dihydrolipoyllysine-residue (2-methylpropanoyl)transferase] S-(2-methylpropanoyl)dihydrolipoyllysine + Thiamin diphosphate (R07600, EC 1.2.4.4). Catalysed by 2-oxoisovalerate dehydrogenase E1 component subunit alpha: BCKDHA; 2-oxoisovalerate dehydrogenase E1 component subunit beta: BCKDHB.
  Links Thiamin diphosphate + 4-Methyl-2-oxopentanoate and 3-Methyl-1-hydroxybutyl-ThPP. 4-Methyl-2-oxopentanoate + Thiamin diphosphate <=> 3-Methyl-1-hydroxybutyl-ThPP + CO2 (R07601, EC 1.2.4.4). Catalysed by 2-oxoisovalerate dehydrogenase E1 component subunit alpha: BCKDHA; 2-oxoisovalerate dehydrogenase E1 component subunit beta: BCKDHB.
  Links 3-Methyl-1-hydroxybutyl-ThPP + Enzyme N6-(lipoyl)lysine and Thiamin diphosphate + [Dihydrolipoyllysine-residue (2-methylpropanoyl)transferase] S-(3-methylbutanoyl)dihydrolipoyllysine. 3-Methyl-1-hydroxybutyl-ThPP + Enzyme N6-(lipoyl)lysine <=> [Dihydrolipoyllysine-residue (2-methylpropanoyl)transferase] S-(3-methylbutanoyl)dihydrolipoyllysine + Thiamin diphosphate (R07602, EC 1.2.4.4). Catalysed by 2-oxoisovalerate dehydrogenase E1 component subunit alpha: BCKDHA; 2-oxoisovalerate dehydrogenase E1 component subunit beta: BCKDHB.
  Links Thiamin diphosphate + (S)-3-Methyl-2-oxopentanoic acid and 2-Methyl-1-hydroxybutyl-ThPP. (S)-3-Methyl-2-oxopentanoic acid + Thiamin diphosphate <=> 2-Methyl-1-hydroxybutyl-ThPP + CO2 (R07603, EC 1.2.4.4). Catalysed by 2-oxoisovalerate dehydrogenase E1 component subunit alpha: BCKDHA; 2-oxoisovalerate dehydrogenase E1 component subunit beta: BCKDHB.
  Links 2-Methyl-1-hydroxybutyl-ThPP + Enzyme N6-(lipoyl)lysine and Thiamin diphosphate + [Dihydrolipoyllysine-residue (2-methylpropanoyl)transferase] S-(2-methylbutanoyl)dihydrolipoyllysine. 2-Methyl-1-hydroxybutyl-ThPP + Enzyme N6-(lipoyl)lysine <=> [Dihydrolipoyllysine-residue (2-methylpropanoyl)transferase] S-(2-methylbutanoyl)dihydrolipoyllysine + Thiamin diphosphate (R07604, EC 1.2.4.4). Catalysed by 2-oxoisovalerate dehydrogenase E1 component subunit alpha: BCKDHA; 2-oxoisovalerate dehydrogenase E1 component subunit beta: BCKDHB.
  Thiamin diphosphate + 2-Oxoadipate => 4-Carboxy-1-hydroxybutyryl-ThPP. 2-Oxoadipate + Thiamin diphosphate <=> 4-Carboxy-1-hydroxybutyryl-ThPP + CO2 (R13166, EC 1.2.4.-). Catalysed by 2-oxoadipate dehydrogenase E1 component: DHTKD1 (102411718).
  4-Carboxy-1-hydroxybutyryl-ThPP + Enzyme N6-(lipoyl)lysine <=> [Dihydrolipoyllysine-residue succinyltransferase] S-glutaryldihydrolipoyllysine + Thiamin diphosphate (R13167, EC 1.2.4.-). Catalysed by 2-oxoadipate dehydrogenase E1 component: DHTKD1.
  [Dihydrolipoyllysine-residue succinyltransferase] S-glutaryldihydrolipoyllysine => Enzyme N6-(dihydrolipoyl)lysine + Glutaryl-CoA. Glutaryl-CoA + Enzyme N6-(dihydrolipoyl)lysine <=> CoA + [Dihydrolipoyllysine-residue succinyltransferase] S-glutaryldihydrolipoyllysine (R02571, EC 2.3.1.61). Catalysed by 2-oxoglutarate dehydrogenase E2 component (dihydrolipoamide succinyltransferase): DLST (102415987).
  [Dihydrolipoyllysine-residue succinyltransferase] S-succinyldihydrolipoyllysine => Succinyl-CoA + Enzyme N6-(dihydrolipoyl)lysine. Succinyl-CoA + Enzyme N6-(dihydrolipoyl)lysine <=> CoA + [Dihydrolipoyllysine-residue succinyltransferase] S-succinyldihydrolipoyllysine (R02570, EC 2.3.1.61). Catalysed by 2-oxoglutarate dehydrogenase E2 component (dihydrolipoamide succinyltransferase): DLST.
  (R)-Lipoate => Lipoyl-AMP. ATP + (R)-Lipoate <=> Diphosphate + Lipoyl-AMP (R07770, EC 6.3.1.20). Catalysed by medium-chain acyl-CoA ligase / lipoate-activating enzyme: ACSM1 (102400565).
  Lipoyl-AMP => Enzyme N6-(lipoyl)lysine. Lipoyl-AMP + Lipoyl-carrier protein E2 <=> Enzyme N6-(lipoyl)lysine + AMP (R12450). Catalysed by lipoyltransferase 1: LIPT1.

The pathway described above: Lipoic acid metabolism - Bubalus bubalis (water buffalo)
KEGG pathway bbub00785
Class: Metabolism > Metabolism of cofactors and vitamins

Modules complete in this genome:
  Glycine cleavage system (M00621)
  Pyruvate oxidation, pyruvate => acetyl-CoA (M00307)
  Lipoic acid biosynthesis, eukaryotes, octanoyl-ACP => dihydrolipoyl-H (M00882)
  Lipoic acid biosynthesis, animals and bacteria, octanoyl-ACP => dihydrolipoyl-H => dihydrolipoyl-E2 (M00883)
